One subsystem of EMBL GEMs Streptomyces indicus CGMCC 4 5727, a genome-scale metabolic model of Streptomyces indicus CGMCC 4 5727: 6 reactions and 6 genes.
The model file names no subsystems; reactions are grouped by the subsystem or pathway that their identifiers have in BiGG, VMH, KEGG or MetaCyc, so a group may be only a fragment of its pathway.

- L-Lysine + O2 → CO2 + H+ + H2O + 5-Aminopentanamide in the cytosol. Lysine oxygenase (EC 1.13.12.2), encoded by WP_093608452.1.
- H2O + 5-Aminopentanamide → 5-Aminopentanoate + Ammonia in the cytosol. APENTAMAH (EC 3.5.1.30), encoded by WP_093608453.1.
- 2-Oxoglutarate + 5-Aminopentanoate ⇌ L-Glutamate + 5-Oxopentanoate in the cytosol. 5-aminopentanoate:2-oxoglutarate aminotransferase (EC 2.6.1.48), encoded by WP_093612370.1.
- H2O + Nicotinamide adenine dinucleotide + 5-Oxopentanoate → 2 H+ + Nicotinamide adenine dinucleotide - reduced + Glutarate in the cytosol. Glutarate-semialdehyde:NAD+ oxidoreductase (EC 1.2.1.20), encoded by WP_093607873.1 or WP_093608119.1.
- ATP + Coenzyme A + Glutarate → ADP + Phosphate + Glutaryl-CoA in the cytosol. Glutaryl-CoA synthetase (EC 6.2.1.6), no gene assigned.
- Flavin adenine dinucleotide oxidized + H+ + Glutaryl-CoA → Crotonoyl-CoA + CO2 + Flavin adenine dinucleotide reduced in the cytosol. Glutaryl-CoA dehydrogenase (citosol) (EC 1.3.99.7), encoded by WP_093608906.1.

Subsystem: Lysine metabolism